# C5-Branched dibasic acid metabolism - Coccidioides immitis
KEGG pathway cim00660
Organism: Coccidioides immitis (Eukaryotes > Fungi > Ascomycetes > Eurotiomycetes)
Projected from a reference pathway through KEGG orthologs, so not all of it need apply to this organism.
Class: Metabolism > Carbohydrate metabolism

## Reactions
- D-erythro-3-Methylmalate <=> 2-Oxobutanoate. 2-Oxobutanoate + CO2 + NADH + H+ <=> D-erythro-3-Methylmalate + NAD+ (R00994, EC 1.1.1.85). Catalysed by 3-isopropylmalate dehydrogenase: CIMG_03106, CIMG_08476.
- Pyruvate => (S)-2-Acetolactate. (S)-2-Acetolactate + CO2 <=> 2 Pyruvate (R00226, EC 2.2.1.6). Catalysed by acetolactate synthase I/II/III large subunit: CIMG_03584; acetolactate synthase I/III small subunit: CIMG_04081.
